EMBL GEMs Lutibaculum baratangense AMV1: Valine, leucine and isoleucine degradation
Organism: Lutibaculum baratangense AMV1
4 reactions and 3 genes.
The model file names no subsystems; reactions are grouped by the subsystem or pathway that their identifiers have in BiGG, VMH, KEGG or MetaCyc, so a group may be only a fragment of its pathway.

reaction | equation | compartment | EC | gene rule | PMID
ECOAH12: 3-hydroxyacyl-CoA dehydratase (3-hydroxyisobutyryl-CoA) (mitochondria) | H2O + 2-Methylprop-2-enoyl-CoA -> (S)-3-Hydroxyisobutyryl-CoA | cytosol | 4.2.1.17 | - | -
ECOAH9ir: 2 Methylprop 2 enoyl CoA  2 Methylbut 2 enoyl CoA | H2O + Trans-2-Methylbut-2-enoyl-CoA <-> (S)-3-Hydroxy-2-methylbutyryl-CoA | cytosol | 4.2.1.17 | WP_023433196.1 or WP_023433840.1 | -
HACD9: 3 hydroxyacyl CoA dehydrogenase  2 Methylacetoacetyl CoA | NAD+ + (S)-3-Hydroxy-2-methylbutyryl-CoA <-> H+ + NADH + 2-Methyl-3-acetoacetyl-CoA | cytosol | 1.1.1.35 | - | -
MACCOAT: 2-Methylacetyl-CoA thiolase | CoA + 2-Methyl-3-acetoacetyl-CoA -> Acetyl-CoA + Propanoyl-CoA | cytosol | 2.3.1.9 | WP_023432618.1 | -

Genes: WP_023433196.1, WP_023433840.1, WP_023432618.1